Clusters of the STRING functional association network
Organism: Chondrus crispus
Each line gives the genes, then the name.

R7Q2L0_CHOCR, R7Q484_CHOCR, R7Q5T1_CHOCR, R7Q5W6_CHOCR, R7Q7Y5_CHOCR, R7Q9K6_CHOCR, R7QB33_CHOCR, R7QBQ0_CHOCR, R7QN94_CHOCR, R7QNP7_CHOCR, R7QPT2_CHOCR, R7QSL6_CHOCR, R7QTJ5_CHOCR -> Tc3 transposase, and DDE transposase sub-family
R7Q2L0_CHOCR, R7Q5W6_CHOCR, R7Q7Y5_CHOCR, R7QNP7_CHOCR, R7QSL6_CHOCR -> Tc3 transposase, and Ribonuclease H superfamily
R7Q0T5_CHOCR, R7Q3V0_CHOCR, R7Q4P1_CHOCR, R7Q587_CHOCR, R7Q612_CHOCR, R7Q752_CHOCR, R7Q7W6_CHOCR, R7Q8W1_CHOCR, R7QA33_CHOCR, R7QBA8_CHOCR, R7QBI8_CHOCR, R7QCH4_CHOCR, R7QD08_CHOCR, R7QD80_CHOCR, R7QF52_CHOCR, R7QFX7_CHOCR, R7QGH2_CHOCR, R7QGU0_CHOCR, R7QHT0_CHOCR, R7QI94_CHOCR, R7QIR4_CHOCR, R7QJH4_CHOCR, R7QJP3_CHOCR, R7QKA4_CHOCR, R7QLF3_CHOCR, R7QLR9_CHOCR, R7QMM3_CHOCR, R7QQT0_CHOCR, R7QR43_CHOCR, R7QR68_CHOCR, R7QRG8_CHOCR, S0F2V0_CHOCR -> Mixed, incl. Preribosome, large subunit precursor, and GTP-binding protein, orthogonal bundle domain superfamily
R7QBZ9_CHOCR, R7QI95_CHOCR, R7QIC5_CHOCR, R7QMA4_CHOCR, R7QMK7_CHOCR, R7QQ65_CHOCR -> Tc3 transposase, and DDE transposase sub-family
R7Q0T5_CHOCR, R7Q3V0_CHOCR, R7Q4P1_CHOCR, R7Q752_CHOCR, R7Q7W6_CHOCR, R7QBA8_CHOCR, R7QCH4_CHOCR, R7QD08_CHOCR, R7QD80_CHOCR, R7QF52_CHOCR, R7QGH2_CHOCR, R7QGU0_CHOCR, R7QHT0_CHOCR, R7QI94_CHOCR, R7QIR4_CHOCR, R7QJP3_CHOCR, R7QKA4_CHOCR, R7QLF3_CHOCR, R7QLR9_CHOCR, R7QMM3_CHOCR, R7QR43_CHOCR, R7QR68_CHOCR -> Preribosome, large subunit precursor, and GTP-binding protein, orthogonal bundle domain superfamily
R7Q0T5_CHOCR, R7Q4P1_CHOCR, R7Q752_CHOCR, R7QBA8_CHOCR, R7QD08_CHOCR, R7QD80_CHOCR, R7QF52_CHOCR, R7QGH2_CHOCR, R7QHT0_CHOCR, R7QI94_CHOCR, R7QJP3_CHOCR, R7QLF3_CHOCR, R7QLR9_CHOCR, R7QMM3_CHOCR, R7QR43_CHOCR, R7QR68_CHOCR -> Preribosome, large subunit precursor, and CBF/Mak21 family
R7Q0J3_CHOCR, R7Q405_CHOCR, R7Q4F1_CHOCR, R7Q533_CHOCR, R7Q619_CHOCR, R7Q6H0_CHOCR, R7Q8D2_CHOCR, R7Q8Q4_CHOCR, R7Q8R1_CHOCR, R7Q9I8_CHOCR, R7QAE6_CHOCR, R7QAQ2_CHOCR, R7QBB1_CHOCR, R7QBU6_CHOCR, R7QCG3_CHOCR, R7QCL0_CHOCR, R7QCU9_CHOCR, R7QE10_CHOCR, R7QEC0_CHOCR, R7QEY2_CHOCR, R7QEZ0_CHOCR, R7QFF2_CHOCR, R7QFW8_CHOCR, R7QHS2_CHOCR, R7QIA6_CHOCR, R7QIV5_CHOCR, R7QKY6_CHOCR, R7QL39_CHOCR, R7QLM0_CHOCR, R7QN52_CHOCR, R7QNK5_CHOCR, R7QPN9_CHOCR, R7QQA1_CHOCR, R7QR56_CHOCR, R7QRY2_CHOCR, R7QSW1_CHOCR, S0F2U9_CHOCR -> Mixed, incl. Hedgehog protein, Hint domain, and Acetylgalactosaminyltransferase activity
R7Q0J3_CHOCR, R7Q405_CHOCR, R7Q4F1_CHOCR, R7Q619_CHOCR, R7Q8Q4_CHOCR, R7Q8R1_CHOCR, R7Q9I8_CHOCR, R7QAE6_CHOCR, R7QAQ2_CHOCR, R7QBB1_CHOCR, R7QCG3_CHOCR, R7QCL0_CHOCR, R7QCU9_CHOCR, R7QE10_CHOCR, R7QEY2_CHOCR, R7QFF2_CHOCR, R7QFW8_CHOCR, R7QHS2_CHOCR, R7QIA6_CHOCR, R7QIV5_CHOCR, R7QKY6_CHOCR, R7QL39_CHOCR, R7QN52_CHOCR, R7QPN9_CHOCR, R7QQA1_CHOCR, R7QR56_CHOCR, R7QRY2_CHOCR, R7QSW1_CHOCR -> Hedgehog protein, Hint domain, and Acetylgalactosaminyltransferase activity
R7Q8Q4_CHOCR, R7QE10_CHOCR, R7QFF2_CHOCR, R7QFW8_CHOCR, R7QIA6_CHOCR, R7QIV5_CHOCR, R7QPN9_CHOCR, R7QQA1_CHOCR, R7QR56_CHOCR, R7QRY2_CHOCR -> Hedgehog protein, Hint domain
R7QFF2_CHOCR, R7QIA6_CHOCR, R7QIV5_CHOCR, R7QR56_CHOCR, R7QRY2_CHOCR -> Intein N-terminal splicing region, and Hedgehog protein
R7Q0T5_CHOCR, R7Q4P1_CHOCR, R7Q752_CHOCR, R7QBA8_CHOCR, R7QD08_CHOCR, R7QD80_CHOCR, R7QF52_CHOCR, R7QGH2_CHOCR, R7QHT0_CHOCR, R7QI94_CHOCR, R7QMM3_CHOCR -> Preribosome, large subunit precursor, and CBF/Mak21 family
R7Q405_CHOCR, R7Q619_CHOCR, R7QAQ2_CHOCR, R7QBB1_CHOCR, R7QCG3_CHOCR, R7QCL0_CHOCR, R7QCU9_CHOCR, R7QHS2_CHOCR, R7QKY6_CHOCR, R7QL39_CHOCR, R7QN52_CHOCR, R7QSW1_CHOCR -> Acetylgalactosaminyltransferase activity, and Sulfotransferase activity
R7Q405_CHOCR, R7Q619_CHOCR, R7QAQ2_CHOCR, R7QCG3_CHOCR, R7QCL0_CHOCR, R7QCU9_CHOCR, R7QL39_CHOCR -> Chondroitin sulfate/dermatan sulfate metabolism, and Spondin_N
R7Q0T5_CHOCR, R7QBA8_CHOCR, R7QD08_CHOCR, R7QD80_CHOCR, R7QI94_CHOCR -> Preribosome, large subunit precursor
R7Q6H0_CHOCR, R7QBU6_CHOCR, R7QEC0_CHOCR, R7QEZ0_CHOCR, R7QNK5_CHOCR, S0F2U9_CHOCR -> Mixed, incl. DDE transposase sub-family, and Cellulose/chitin-binding protein, N-terminal
R7Q2Y4_CHOCR, R7Q3E7_CHOCR, R7Q4B2_CHOCR, R7Q5Y2_CHOCR, R7Q6H2_CHOCR, R7Q7V8_CHOCR, R7Q7X8_CHOCR, R7Q8B0_CHOCR, R7Q986_CHOCR, R7Q9Y3_CHOCR, R7QBW1_CHOCR, R7QCC4_CHOCR, R7QDD5_CHOCR, R7QDN5_CHOCR, R7QE50_CHOCR, R7QF54_CHOCR, R7QFJ0_CHOCR, R7QHA6_CHOCR, R7QJK9_CHOCR, R7QKC4_CHOCR, R7QKY1_CHOCR, R7QM17_CHOCR, R7QN60_CHOCR, R7QNE5_CHOCR, R7QQF2_CHOCR, R7QSE4_CHOCR, R7QSF9_CHOCR, R7QTA7_CHOCR -> Mixed, incl. Sugar phosphate transporter domain, and Exostosin-like
R7Q4B2_CHOCR, R7Q6H2_CHOCR, R7Q7X8_CHOCR, R7Q986_CHOCR, R7Q9Y3_CHOCR, R7QBW1_CHOCR, R7QDD5_CHOCR, R7QDN5_CHOCR, R7QF54_CHOCR, R7QFJ0_CHOCR, R7QJK9_CHOCR, R7QKC4_CHOCR, R7QN60_CHOCR, R7QNE5_CHOCR, R7QSE4_CHOCR -> Sugar phosphate transporter domain, and EamA domain
R7Q6H2_CHOCR, R7Q986_CHOCR, R7QBW1_CHOCR, R7QDD5_CHOCR, R7QFJ0_CHOCR, R7QJK9_CHOCR, R7QKC4_CHOCR, R7QN60_CHOCR, R7QNE5_CHOCR, R7QSE4_CHOCR -> Transport of nucleotide sugars, and EamA domain
R7QBW1_CHOCR, R7QJK9_CHOCR, R7QKC4_CHOCR, R7QN60_CHOCR, R7QNE5_CHOCR -> Transport of nucleotide sugars, and UDP-glucose transmembrane transport
R7Q2Y4_CHOCR, R7Q3E7_CHOCR, R7Q5Y2_CHOCR, R7Q7V8_CHOCR, R7Q8B0_CHOCR, R7QCC4_CHOCR, R7QE50_CHOCR, R7QHA6_CHOCR, R7QKY1_CHOCR, R7QM17_CHOCR, R7QQF2_CHOCR, R7QSF9_CHOCR, R7QTA7_CHOCR -> Mixed, incl. Exostosin-like, and Glycosyl transferase, family 31
R7Q5Y2_CHOCR, R7Q7V8_CHOCR, R7Q8B0_CHOCR, R7QKY1_CHOCR, R7QTA7_CHOCR -> Exostosin-like, and Glycosyl transferase, family 31
R7Q3E7_CHOCR, R7QHA6_CHOCR, R7QM17_CHOCR, R7QQF2_CHOCR, R7QSF9_CHOCR -> Glycosyltransferase 61, and Glycosyl transferase, family 31
R7Q5Y8_CHOCR, R7Q686_CHOCR, R7QCM3_CHOCR, R7QH59_CHOCR, R7QIX7_CHOCR, R7QNF8_CHOCR, R7QPE0_CHOCR, R7QQ19_CHOCR, R7QRC6_CHOCR, R7QS54_CHOCR -> Core-2/I-Branching enzyme, and Cell wall biogenesis
R7QCM3_CHOCR, R7QIX7_CHOCR, R7QPE0_CHOCR, R7QQ19_CHOCR, R7QS54_CHOCR -> Core-2/I-Branching enzyme, and Cell wall biogenesis
R7Q2R4_CHOCR, R7Q3J7_CHOCR, R7Q444_CHOCR, R7Q550_CHOCR, R7Q6H1_CHOCR, R7Q955_CHOCR, R7Q9Z4_CHOCR, R7QAU9_CHOCR, R7QC73_CHOCR, R7QEC5_CHOCR, R7QM95_CHOCR, R7QNU2_CHOCR, R7QP25_CHOCR, R7QQ72_CHOCR, R7QU54_CHOCR, R7QV32_CHOCR, S0F3X6_CHOCR -> Animal haem peroxidase
R7Q2R4_CHOCR, R7Q3J7_CHOCR, R7Q444_CHOCR, R7Q6H1_CHOCR, R7Q955_CHOCR, R7Q9Z4_CHOCR, R7QAU9_CHOCR, R7QC73_CHOCR, R7QEC5_CHOCR, R7QNU2_CHOCR, R7QP25_CHOCR, R7QQ72_CHOCR -> Animal haem peroxidase
R7Q2R4_CHOCR, R7Q444_CHOCR, R7QEC5_CHOCR, R7QNU2_CHOCR, R7QP25_CHOCR -> Animal haem peroxidase
R7Q791_CHOCR, R7Q7X3_CHOCR, R7QCL9_CHOCR, R7QJA0_CHOCR, R7QLE7_CHOCR -> Probable O-methyltransferase UstE-like
R7Q5N3_CHOCR, R7Q5U1_CHOCR, R7Q792_CHOCR, R7Q909_CHOCR, R7Q973_CHOCR, R7QBK3_CHOCR, R7QFJ4_CHOCR, R7QGE4_CHOCR, R7QGE8_CHOCR, R7QHE1_CHOCR, R7QHW9_CHOCR, R7QI74_CHOCR, R7QIY4_CHOCR, R7QM91_CHOCR, R7QMJ0_CHOCR, R7QRY6_CHOCR, R7QSC8_CHOCR, R7QSQ9_CHOCR, R7QTE4_CHOCR, R7QVA1_CHOCR -> Bromoperoxidase/chloroperoxidase C-terminal, and Glycoside hydrolase family 16
R7Q5U1_CHOCR, R7QBK3_CHOCR, R7QFJ4_CHOCR, R7QGE4_CHOCR, R7QGE8_CHOCR, R7QHE1_CHOCR, R7QM91_CHOCR, R7QMJ0_CHOCR, R7QSC8_CHOCR, R7QSQ9_CHOCR, R7QTE4_CHOCR -> Bromoperoxidase/chloroperoxidase C-terminal
R7QBK3_CHOCR, R7QFJ4_CHOCR, R7QHE1_CHOCR, R7QSC8_CHOCR, R7QTE4_CHOCR -> Bromoperoxidase/chloroperoxidase C-terminal
R7Q3V0_CHOCR, R7Q7W6_CHOCR, R7QCH4_CHOCR, R7QIR4_CHOCR, R7QKA4_CHOCR -> GTP-binding protein, orthogonal bundle domain superfamily, and Ribosomal protein S8e
R7Q792_CHOCR, R7Q909_CHOCR, R7Q973_CHOCR, R7QHW9_CHOCR, R7QVA1_CHOCR -> Glycoside hydrolase family 16, and ASPIC/UnbV
